CRISPR-Cas system in Candidatus Dadabacteria bacterium

Genome GCA_014075295.1 (Other_Bacteria); 2 of 46 orthologous groups present.

- Cas1, CRISPR-Cas system-associated integrase Cas1 (COG1518): GKS04_02825 (QMU56109.1, 302 aa)
- Cas9, CRISPR-Cas system type-II protein Cas9 (COG3513): GKS04_02830 (QMU56110.1, 1062 aa)
Not found in this genome: Cas3 (COG1203), Csm5 (COG1332), Cmr4 (COG1336), Csm3 (COG1337), Cas2 (COG1343), Cas10 (COG1353), Cmr1 (COG1367), Csm2 (COG1421), Cas4 (COG1468), Csx1 (COG1517), Csm4 (COG1567), Cas6 (COG1583), Cmr6 (COG1604), Cas5 (COG1688), Cmr3 (COG1769), Cas7 (COG1857), Cas3 (COG2254), Cmr5 (COG3337), Csa3 (COG3415), Cas7 (COG3649), Csm6 (COG4006), Cas4 (COG4343), Cas6a (COG5551), Cas10d (COG5930), Cas12a (COG5931), Cas3f (COG5932), Cas5f (COG5933), Cas6e (COG5934), Cas6f (COG5935), Cas7f (COG5936), Cas8a4 (COG5937), Cas8b1 (COG5938), Cas8b2 (COG5939), Cas8b3 (COG5940), Cas8c (COG5941), Cas8e (COG5942), Cas8f (COG5943), Cas8g1 (COG5944), Csb1gr7 (COG5945), Csb5gr5 (COG5946), Csc1gr5 (COG5947), Csc2gr7 (COG5948), Cse2gr11 (COG5949), Csx10gr5 (COG5950)
